# Potri.014G164300 targets

Organism: Populus trichocarpa
Source: PlantRegMap
Method: promoter motif matches that lie in conserved elements or pass the FunTFBS conservation filter

Targets with a functional binding site (FunTFBS) (15):
Potri.008G142900, Potri.001G326700, Potri.010G194800, Potri.009G080400, Potri.016G104900, Potri.019G081000, Potri.003G202600, Potri.013G126600, Potri.002G132900, Potri.004G009200, Potri.017G093400, Potri.002G253400, Potri.004G204000, Potri.004G178500, Potri.010G239300

Targets with a motif in a conserved element (62):
Potri.001G029500, Potri.001G064800, Potri.001G167700, Potri.001G204500, Potri.001G235300, Potri.001G295500, Potri.001G380300, Potri.001G411800, Potri.002G119300, Potri.003G041200, Potri.003G163900, Potri.003G171400, Potri.003G194900, Potri.004G129100, Potri.004G188100, Potri.005G048300, Potri.005G075300, Potri.005G137500, Potri.005G170700, Potri.005G241100, Potri.006G097900, Potri.006G229400, Potri.007G012900, Potri.007G042300, Potri.007G110500,
Potri.008G036000, Potri.008G040600, Potri.008G065600, Potri.008G132700, Potri.008G147500, Potri.008G157700, Potri.008G161100, Potri.009G019700, Potri.009G029700, Potri.009G044800, Potri.009G071200, Potri.009G089400, Potri.009G117700, Potri.010G090800, Potri.010G109200, Potri.010G193700, Potri.010G235000, Potri.011G167600, Potri.013G038900, Potri.013G045200, Potri.013G048500, Potri.013G140000, Potri.013G156000, Potri.014G077800, Potri.014G081500,
Potri.015G089500, Potri.015G130500, Potri.016G025900, Potri.016G026200, Potri.016G026300, Potri.016G026800, Potri.017G065000, Potri.017G085500, Potri.018G137100, Potri.T042500, Potri.T072500, Potri.T109200
